Organism: Anthoceros agrestis
Source: MapMan bin assignment (PLAZA 5.0)

Co-translational insertion system (19):
AagrBONN_evm.TU.Sc2ySwM_362.2360 AagrBONN_evm.TU.Sc2ySwM_228.2619 AagrBONN_evm.TU.Sc2ySwM_117.4068 AagrBONN_evm.TU.Sc2ySwM_344.4989 AagrBONN_evm.TU.Sc2ySwM_228.1320 AagrBONN_evm.TU.Sc2ySwM_117.2757 AagrBONN_evm.TU.Sc2ySwM_228.1186 AagrBONN_evm.TU.Sc2ySwM_340.256 AagrBONN_evm.TU.Sc2ySwM_228.1280 AagrBONN_evm.TU.Sc2ySwM_368.3165 AagrBONN_evm.TU.Sc2ySwM_368.576 AagrBONN_evm.TU.Sc2ySwM_117.2502 AagrBONN_evm.TU.Sc2ySwM_344.2608 AagrBONN_evm.TU.Sc2ySwM_344.3880 AagrBONN_evm.TU.Sc2ySwM_368.2779 AagrBONN_evm.TU.Sc2ySwM_228.3794 AagrBONN_evm.TU.Sc2ySwM_344.4988 AagrBONN_evm.TU.Sc2ySwM_344.3882 AagrBONN_evm.TU.Sc2ySwM_344.4653

GET post-translational insertion system (5):
AagrBONN_evm.TU.Sc2ySwM_344.2076, AagrBONN_evm.TU.Sc2ySwM_344.3470, AagrBONN_evm.TU.Sc2ySwM_344.949, AagrBONN_evm.TU.Sc2ySwM_362.1092, AagrBONN_evm.TU.Sc2ySwM_362.230

MapMan bin: Protein translocation > endoplasmic reticulum
Identifier: 23.3
Parent bin: Protein translocation
Child terms with annotated genes: Protein translocation > endoplasmic reticulum > co-translational insertion system (19); Protein translocation > endoplasmic reticulum > GET post-translational insertion system (5)
